Cofactor and Prosthetic Group Biosynthesis in Knoellia flava TL1
Subsystem of EMBL GEMs Knoellia flava TL1, a genome-scale metabolic model of Knoellia flava TL1. It holds 109 reactions and 95 genes.
The model file names no subsystems; reactions are grouped by the subsystem or pathway that their identifiers have in BiGG, VMH, KEGG or MetaCyc, so a group may be only a fragment of its pathway.

reaction | equation | compartment | EC | gene rule | PMID
ADCS: 4-amino-4-deoxychorismate synthase | Chorismate + L-Glutamine -> 4-amino-4-deoxychorismate + L-Glutamate | cytosol | 2.6.1.85 | WP_035947589.1 or (WP_035946340.1 and WP_035947589.1) | -
ADCL: 4-aminobenzoate synthase | 4-amino-4-deoxychorismate -> 4-Aminobenzoate + H+ + Pyruvate | cytosol | 4.1.3.38 | WP_035947589.1 or WP_052117071.1 | -
DXPS: 1-deoxy-D-xylulose 5-phosphate synthase | Glyceraldehyde 3-phosphate + H+ + Pyruvate -> CO2 + 1-deoxy-D-xylulose 5-phosphate | cytosol | 2.2.1.7 | WP_035946661.1 | -
DXPRIi: 1-deoxy-D-xylulose reductoisomerase | 1-deoxy-D-xylulose 5-phosphate + H+ + NADPH -> 2-C-methyl-D-erythritol 4-phosphate + NADP+ | cytosol | 1.1.1.267 | WP_035946474.1 | -
MEPCT: 2-C-methyl-D-erythritol 4-phosphate cytidylyltransferase | 2-C-methyl-D-erythritol 4-phosphate + CTP + H+ -> 4-(cytidine 5'-diphospho)-2-C-methyl-D-erythritol + Diphosphate | cytosol | 2.7.7.60 | WP_035945325.1 | -
CDPMEK: 4-(cytidine 5'-diphospho)-2-C-methyl-D-erythritol kinase | 4-(cytidine 5'-diphospho)-2-C-methyl-D-erythritol + ATP -> 2-phospho-4-(cytidine 5'-diphospho)-2-C-methyl-D-erythritol + ADP + H+ | cytosol | 2.7.1.148 | WP_035948677.1 | -
MECDPS: 2-C-methyl-D-erythritol 2,4-cyclodiphosphate synthase | 2-phospho-4-(cytidine 5'-diphospho)-2-C-methyl-D-erythritol -> 2-C-methyl-D-erythritol 2,4-cyclodiphosphate + CMP | cytosol | 4.6.1.12 | WP_035945322.1 | -
MECDPDH2: 2C-methyl-D-erythritol 2,4 cyclodiphosphate dehydratase | 2-C-methyl-D-erythritol 2,4-cyclodiphosphate + NADH -> 1-hydroxy-2-methyl-2-(E)-butenyl 4-diphosphate + H2O + NAD+ | cytosol | - | WP_035946472.1 | -
DMPPS: 1-hydroxy-2-methyl-2-(E)-butenyl 4-diphosphate reductase (dmpp) | H+ + 1-hydroxy-2-methyl-2-(E)-butenyl 4-diphosphate + NADH -> Dimethylallyl diphosphate + H2O + NAD+ | cytosol | 1.17.1.2 | WP_035947044.1 or WP_035949606.1 | -
DMATT: Dimethylallyltranstransferase | Dimethylallyl diphosphate + Isopentenyl diphosphate -> Geranyl diphosphate + Diphosphate | cytosol | 2.5.1.1 | WP_035946866.1 or WP_052117420.1 | -
GRTT: Geranyltranstransferase | Geranyl diphosphate + Isopentenyl diphosphate -> Farnesyl diphosphate + Diphosphate | cytosol | 2.5.1.10 | WP_035947991.1 or WP_052117420.1 | -
OCTDPS: Octaprenyl pyrophosphate synthase | Farnesyl diphosphate + 5 Isopentenyl diphosphate -> All-trans-Octaprenyl diphosphate + 5 Diphosphate | cytosol | 2.5.1.90 | WP_035946866.1 or WP_052117144.1 | -
DHNAOT: 1,4-dihydroxy-2-naphthoate octaprenyltransferase | 1,4-Dihydroxy-2-naphthoate + All-trans-Octaprenyl diphosphate -> 2-Demethylmenaquinone 8 + CO2 + H+ + Diphosphate | cytosol | - | WP_035949215.1 | -
AMMQT8_2: S-adenosylmethione:2-demethylmenaquinone methyltransferase | 2-Demethylmenaquinone 8 + S-Adenosyl-L-methionine -> S-Adenosyl-L-homocysteine + H+ + Menaquinone 8 | cytosol | - | WP_035946900.1 | -
ASPO4: L-aspartate oxidase | L-Aspartate + Menaquinone 8 -> H+ + Iminoaspartate + Menaquinol 8 | cytosol | - | WP_084100698.1 | -
QULNS: Quinolinate synthase | Dihydroxyacetone phosphate + Iminoaspartate -> 2 H2O + Phosphate + Quinolinate | cytosol | 2.5.1.72 | WP_035947699.1 | -
NNDPR: Nicotinate-nucleotide diphosphorylase (carboxylating) | 2 H+ + 5-Phospho-alpha-D-ribose 1-diphosphate + Quinolinate -> CO2 + Nicotinate D-ribonucleotide + Diphosphate | cytosol | 2.4.2.19 | WP_035949162.1 | -
IPDDI: Isopentenyl-diphosphate D-isomerase | Isopentenyl diphosphate <-> Dimethylallyl diphosphate | cytosol | 5.3.3.2 | WP_035948177.1 | -
IPDPS: 1-hydroxy-2-methyl-2-(E)-butenyl 4-diphosphate reductase (ipdp) | H+ + 1-hydroxy-2-methyl-2-(E)-butenyl 4-diphosphate + NADH -> H2O + Isopentenyl diphosphate + NAD+ | cytosol | 1.17.1.2 | WP_035947044.1 or WP_035949606.1 | -
PDX5PS: Pyridoxine 5'-phosphate synthase | 1-deoxy-D-xylulose 5-phosphate + NAD+ + O-Phospho-4-hydroxy-L-threonine -> CO2 + H+ + 2 H2O + NADH + Pyridoxine 5'-phosphate + Phosphate | cytosol | - | - | -
PDX5POi: Pyridoxine 5'-phosphate oxidase | O2 + Pyridoxine 5'-phosphate -> Hydrogen peroxide + Pyridoxal 5'-phosphate | cytosol | 1.4.3.5 | WP_035947913.1 | -
ALATA_L2: Alanine transaminase | L-Alanine + Pyridoxal 5'-phosphate -> Pyridoxamine 5'-phosphate + Pyruvate | cytosol | - | - | -
HYPOE: Hypothetical enyme | H2O + Pyridoxamine 5'-phosphate -> Phosphate + Pyridoxamine | cytosol | 3.1.3.74 | WP_035948778.1 | -
PYDAMK: Pyridoxamine kinase | ATP + Pyridoxamine -> ADP + H+ + Pyridoxamine 5'-phosphate | cytosol | 2.7.1.35 | WP_035948935.1 | -
PYAM5PO: Pyridoxamine 5'-phosphate oxidase | H2O + O2 + Pyridoxamine 5'-phosphate -> Hydrogen peroxide + Ammonium + Pyridoxal 5'-phosphate | cytosol | 1.4.3.5 | WP_035947913.1 | -
PYDXPP: Pyridoxal 5-phosphate phosphatase | H2O + Pyridoxal 5'-phosphate -> Phosphate + Pyridoxal | cytosol | 3.1.3.74 | WP_035946316.1 or WP_035948778.1 or WP_035948935.1 | -
PYDXK: Pyridoxal kinase | ATP + Pyridoxal -> ADP + H+ + Pyridoxal 5'-phosphate | cytosol | 2.7.1.35 | WP_035948935.1 | -
PDXPP: Pyridoxine 5-phosphate phosphatase | H2O + Pyridoxine 5'-phosphate -> Phosphate + Pyridoxine | cytosol | 3.1.3.74 | WP_035946316.1 or WP_035948778.1 or WP_035948935.1 | -
PYDXNK: Pyridoxine kinase | ATP + Pyridoxine -> ADP + H+ + Pyridoxine 5'-phosphate | cytosol | 2.7.1.35 | WP_035948935.1 | -
DHFS: Dihydrofolate synthase | ATP + Dihydropteroate + L-Glutamate -> ADP + 7,8-Dihydrofolate + H+ + Phosphate | cytosol | 6.3.2.17 | WP_035950045.1 | -
DHFR: Dihydrofolate reductase | 7,8-Dihydrofolate + H+ + NADPH <-> NADP+ + 5,6,7,8-Tetrahydrofolate | cytosol | 1.5.1.3 | WP_035950142.1 | -
GLUCYS: Gamma-glutamylcysteine synthetase | ATP + L-Cysteine + L-Glutamate -> ADP + Gamma-L-Glutamyl-L-cysteine + H+ + Phosphate | cytosol | 6.3.2.2 | WP_084100213.1 | -
GTHS: Glutathione synthetase | ATP + Gamma-L-Glutamyl-L-cysteine + Glycine -> ADP + Reduced glutathione + H+ + Phosphate | cytosol | 6.3.2.3 | WP_035946762.1 | -
GTHOr: Glutathione oxidoreductase | Oxidized glutathione + H+ + NADPH <-> 2 Reduced glutathione + NADP+ | cytosol | 1.8.1.7 | WP_035948112.1 | -
GLUTRS: Glutamyl-tRNA synthetase | ATP + L-Glutamate + TRNA (Glu) -> AMP + L-Glutamyl-tRNA(Glu) + Diphosphate | cytosol | 6.1.1.24 | WP_035951031.1 | -
GLUTRR: Glutamyl-tRNA reductase | L-Glutamyl-tRNA(Glu) + H+ + NADPH -> L-Glutamate 1-semialdehyde + NADP+ + TRNA (Glu) | cytosol | 1.2.1.70 | WP_035949190.1 | -
G1SAT: Glutamate-1-semialdehyde aminotransferase | L-Glutamate 1-semialdehyde <-> 5-Amino-4-oxopentanoate | cytosol | 5.4.3.8 | WP_035949202.1 | -
PPBNGS: Porphobilinogen synthase | 2 5-Amino-4-oxopentanoate -> H+ + 2 H2O + Porphobilinogen | cytosol | 4.2.1.24 | WP_084100704.1 | -
HMBS: Hydroxymethylbilane synthase | H2O + 4 Porphobilinogen -> Hydroxymethylbilane + 4 Ammonium | cytosol | 4.3.1.8 | WP_035949192.1 | -
UPP3S: Uroporphyrinogen-III synthase | Hydroxymethylbilane -> H2O + Uroporphyrinogen III | cytosol | 4.2.1.75 | WP_035949194.1 | -
UPP3MT: Uroporphyrinogen methyltransferase | 2 S-Adenosyl-L-methionine + Uroporphyrinogen III -> 2 S-Adenosyl-L-homocysteine + Dihydrosirohydrochlorin + H+ | cytosol | 2.1.1.107 | WP_035947242.1 | -
SHCHD2: Sirohydrochlorin dehydrogenase (NAD) | Dihydrosirohydrochlorin + NAD+ -> H+ + NADH + Sirohydrochlorin | cytosol | 1.3.1.76 | WP_035947242.1 | -
SHCHF: Sirohydrochlorin ferrochelatase | Fe2+ + Sirohydrochlorin -> 3 H+ + Siroheme | cytosol | 4.99.1.4 | WP_035947242.1 | -
SHCHD3 | Dihydrosirohydrochlorin + NAD+ -> H+ + NADH + Sirohydrochlorin 2 | cytosol | - | WP_035947242.1 | -
UPPDC1: Uroporphyrinogen decarboxylase (uroporphyrinogen III) | 4 H+ + Uroporphyrinogen III -> 4 CO2 + Coproporphyrinogen III | cytosol | 4.1.1.37 | WP_035946684.1 | -
CPPPGO: Coproporphyrinogen oxidase (O2 required) | Coproporphyrinogen III + 2 H+ + O2 -> 2 CO2 + 2 H2O + Protoporphyrinogen IX | cytosol | 1.3.3.3 | WP_035950244.1 | -
PPPGO: Protoporphyrinogen oxidase (aerobic) | 1.5 O2 + Protoporphyrinogen IX -> 3 H2O + Protoporphyrin | cytosol | 1.3.3.4 | WP_084100119.1 | -
FCLT: Ferrochelatase | Fe2+ + Protoporphyrin -> 2 H+ + Protoheme | cytosol | 4.99.1.1 | WP_035946632.1 | -
OHPBAT: O-Phospho-4-hydroxy-L-threonine:2-oxoglutarate aminotransferase | L-Glutamate + 2-Oxo-3-hydroxy-4-phosphobutanoate <-> 2-Oxoglutarate + O-Phospho-4-hydroxy-L-threonine | cytosol | 2.6.1.52 | WP_035949437.1 | -
OXGDC2: 2-oxoglutarate decarboxylase | 2-Oxoglutarate + H+ + Thiamine diphosphate -> CO2 + Succinate semialdehyde-thiamin diphosphate anion | cytosol | 4.1.1.71 | WP_035948116.1 | -
SHCHCS2: 2-succinyl-6-hydroxy-2,4-cyclohexadiene 1-carboxylate synthase | Isochorismate + Succinate semialdehyde-thiamin diphosphate anion -> 2-Succinyl-6-hydroxy-2,4-cyclohexadiene-1-carboxylate + Pyruvate + Thiamine diphosphate | cytosol | - | WP_035948116.1 | -
SUCBZS: O-succinylbenzoate-CoA synthase | 2-Succinyl-6-hydroxy-2,4-cyclohexadiene-1-carboxylate -> H2O + O-Succinylbenzoate | cytosol | 4.2.1.113 | WP_035948105.1 | -
SUCBZL: O-succinylbenzoate-CoA ligase | ATP + CoA + O-Succinylbenzoate -> AMP + Diphosphate + O-Succinylbenzoyl-CoA | cytosol | 6.2.1.26 | WP_035949218.1 or WP_035949283.1 | -
NPHS: Naphthoate synthase | O-Succinylbenzoyl-CoA -> CoA + 1,4-Dihydroxy-2-naphthoate | cytosol | 4.1.3.36 | WP_035948160.1 | -
4HTHRS: 4-Hydroxy-L-threonine synthase | H2O + O-Phospho-4-hydroxy-L-threonine -> 4-Hydroxy-L-threonine + Phosphate | cytosol | 4.2.3.1 | WP_035947862.1 | -
4HTHRK: 4-Hydroxy-L-threonine kinase | 4-Hydroxy-L-threonine + ATP -> ADP + H+ + O-Phospho-4-hydroxy-L-threonine | cytosol | 2.7.1 | - | -
AMMQLT8: S-adenosylmethione:2-demthylmenaquinole methyltransferase (menaquinone 8) | 2-Demethylmenaquinol 8 + S-Adenosyl-L-methionine -> S-Adenosyl-L-homocysteine + H+ + Menaquinol 8 | cytosol | 2.1.1.163 | WP_035946836.1 or WP_035946900.1 or WP_035948418.1 | -
ASP1DC: Aspartate 1-decarboxylase | L-Aspartate + H+ -> Beta-Alanine + CO2 | cytosol | 4.1.1.15 | WP_035949161.1 or WP_035950080.1 | -
PANTS: Pantothenate synthase | Beta-Alanine + ATP + (R)-Pantoate -> AMP + H+ + (R)-Pantothenate + Diphosphate | cytosol | 6.3.2.1 | WP_035947531.1 or WP_052117354.1 | -
PNTK: Pantothenate kinase | ATP + (R)-Pantothenate -> D-4'-Phosphopantothenate + ADP + H+ | cytosol | 2.7.1.33 | WP_035947989.1 | -
PPNCL2: Phosphopantothenate-cysteine ligase | D-4'-Phosphopantothenate + CTP + L-Cysteine -> N-((R)-4-Phosphopantothenoyl)-L-cysteine + CMP + H+ + Diphosphate | cytosol | 6.3.2.5 | WP_035947717.1 | -
PPCDC: Phosphopantothenoylcysteine decarboxylase | N-((R)-4-Phosphopantothenoyl)-L-cysteine + H+ -> CO2 + Pantetheine 4'-phosphate | cytosol | 4.1.1.36 | WP_035947717.1 | -
PTPATi: Pantetheine-phosphate adenylyltransferase | ATP + H+ + Pantetheine 4'-phosphate -> Dephospho-CoA + Diphosphate | cytosol | 2.7.7.3 | WP_035946604.1 | -
DPCOAK: Dephospho-CoA kinase | ATP + Dephospho-CoA -> ADP + CoA + H+ | cytosol | 2.7.1.24 | WP_035949625.1 | -
ASPO3: L-aspartate oxidase | L-Aspartate + Ubiquinone-8 -> H+ + Iminoaspartate + Ubiquinol-8 | cytosol | - | WP_084100698.1 | -
ASPO5: L-aspartate oxidase | L-Aspartate + Fumarate -> H+ + Iminoaspartate + Succinate | cytosol | 1.5.99 | WP_084100698.1 | -
ASPO6: L-aspartate oxidase | L-Aspartate + O2 -> H+ + Hydrogen peroxide + Iminoaspartate | cytosol | 1.4.3.16 | WP_084100698.1 | -
BTS3r: Biotin synthase | Dethiobiotin + 2 Sulfur <-> Biotin + Hydrogen sulfide | cytosol | 2.8.1.6 | - | -
DB4PS: 3,4-Dihydroxy-2-butanone-4-phosphate synthase | D-Ribulose 5-phosphate -> 3,4-dihydroxy-2-butanone 4-phosphate + Formate + H+ | cytosol | 4.1.99.12 | WP_035949829.1 | -
RBFSa: Riboflavin synthase | 4-(1-D-Ribitylamino)-5-aminouracil + 3,4-dihydroxy-2-butanone 4-phosphate -> 6,7-Dimethyl-8-(1-D-ribityl)lumazine + 2 H2O + Phosphate | cytosol | 2.5.1.78 | WP_035949832.1 and WP_052117400.1 | -
RBFSb: Riboflavin synthase | 2 6,7-Dimethyl-8-(1-D-ribityl)lumazine -> 4-(1-D-Ribitylamino)-5-aminouracil + Riboflavin | cytosol | 2.5.1.9 | WP_035949832.1 and WP_052117400.1 | -
RBFK: Riboflavin kinase | ATP + Riboflavin -> ADP + FMN + H+ | cytosol | 2.7.1.26 | WP_035948345.1 or WP_084100720.1 | -
FMNAT: FMN adenylyltransferase | ATP + FMN + H+ -> FAD + Diphosphate | cytosol | 2.7.7.2 | WP_084100720.1 | -
FMNRx: FMN reductase | FMN + H+ + NADH -> Reduced FMN + NAD+ | cytosol | 1.5.1.42 | WP_035946121.1 or WP_035948640.1 or WP_052116979.1 | -
FMNRx2: FMN reductase | FMN + H+ + NADPH -> Reduced FMN + NADP+ | cytosol | 1.5.1.39 | WP_035946121.1 or WP_052116979.1 | -
E4PD: Erythrose 4-phosphate dehydrogenase | D-Erythrose 4-phosphate + H2O + NAD+ <-> 4-Phospho-D-erythronate + 2 H+ + NADH | cytosol | 1.2.1.72 | - | -
PERD: Erythronate 4-phosphate (4per) dehydrogenase | 4-Phospho-D-erythronate + NAD+ <-> H+ + NADH + 2-Oxo-3-hydroxy-4-phosphobutanoate | cytosol | 1.1.1.290 | - | -
FADRx: FAD reductase | FAD + H+ + NADH -> FADH2 + NAD+ | cytosol | 1.5.1.45 | WP_084100178.1 | -
GTHRDHpp: Glutathione hydralase (periplasmic) | Reduced glutathione + H2O -> Cys-Gly + L-Glutamate | periplasm | 3.4.19, 3.4.19.13 | WP_084100213.1 or WP_084100851.1 | -
GTPCI: GTP cyclohydrolase I | GTP + H2O -> 2-Amino-4-hydroxy-6-(erythro-1,2,3-trihydroxypropyl)dihydropteridine triphosphate + Formate + H+ | cytosol | 3.5.4.16 | WP_084100693.1 | -
DNTPPA: Dihydroneopterin triphosphate pyrophosphatase | 2-Amino-4-hydroxy-6-(erythro-1,2,3-trihydroxypropyl)dihydropteridine triphosphate + H2O -> Dihydroneopterin monophosphate + H+ + Diphosphate | cytosol | 3.6.1.67 | WP_035946237.1 or WP_035947051.1 or WP_035947080.1 or WP_035947763.1 or WP_035950338.1 or WP_052117000.1 or WP_052117105.1 | -
DNMPPA: Dihydroneopterin monophosphate dephosphorylase | Dihydroneopterin monophosphate + H2O -> Dihydroneopterin + Phosphate | cytosol | 3.6.1.- | WP_035946237.1 or WP_035946409.1 or WP_052117000.1 or WP_052117062.1 | -
GTPCII2: GTP cyclohydrolase II (25drapp) | GTP + 3 H2O -> 2,5-Diamino-6-(ribosylamino)-4-(3H)-pyrimidinone 5'-phosphate + Formate + 2 H+ + Diphosphate | cytosol | 3.5.4.25 | WP_035949829.1 | -
DHPPDA2: Diaminohydroxyphosphoribosylaminopryrimidine deaminase (25drapp) | 2,5-Diamino-6-(ribosylamino)-4-(3H)-pyrimidinone 5'-phosphate + H+ + H2O -> 5-Amino-6-(5'-phosphoribosylamino)uracil + Ammonium | cytosol | 3.5.4.26 | WP_035949825.1 | -
APRAUR: 5-amino-6-(5-phosphoribosylamino)uracil reductase | 5-Amino-6-(5'-phosphoribosylamino)uracil + H+ + NADPH -> 5-Amino-6-(5'-phosphoribitylamino)uracil + NADP+ | cytosol | 1.1.1.193 | WP_035948270.1 | -
PMDPHT: Pyrimidine phosphatase | 5-Amino-6-(5'-phosphoribitylamino)uracil + H2O -> 4-(1-D-Ribitylamino)-5-aminouracil + Phosphate | cytosol | 3.1.3.- | - | -
GTPDPK: GTP diphosphokinase | ATP + GTP -> AMP + Guanosine 3'-diphosphate 5'-triphosphate + H+ | cytosol | 2.7.6.5 | WP_035947548.1 | -
GDPTPDP: Guanosine 3'-diphosphate 5'-triphosphate 3'-diphosphatase | Guanosine 3'-diphosphate 5'-triphosphate + H2O -> GTP + Diphosphate | cytosol | 3.1.7.2 | WP_035948656.1 | -
GTPDPDP: Guanosine-5'-triphosphate,3'-diphosphate diphosphatase | Guanosine 3'-diphosphate 5'-triphosphate + H2O -> H+ + Phosphate + Guanosine 3',5'-bis(diphosphate) | cytosol | 3.6.1.40 | - | -
PPGPPDP: Guanosine-3',5'-bis(diphosphate) 3'-diphosphatase | H2O + Guanosine 3',5'-bis(diphosphate) -> GDP + Diphosphate | cytosol | 3.1.7.2 | WP_035948656.1 | -
ICHORS: Isochorismate synthase | Chorismate <-> Isochorismate | cytosol | 5.4.4.2 | WP_035948122.1 | -
LIPOCT: Lipoyl(octanoyl) transferase | H+ + Octanoyl-ACP (n-C8:0ACP) -> Acyl carrier protein + Octanoate (protein bound) | cytosol | - | WP_035947669.1 | -
LIPOS: Lipoate synthase | [4Fe-4S] iron-sulfur cluster + 2 S-Adenosyl-L-methionine + H+ + NAD+ + Octanoate (protein bound) -> [2Fe-2S] iron-sulfur cluster + 2 5'-Deoxyadenosine + 2 Fe2+ + Lipoate (protein bound) + 2 L-Methionine + NADH | cytosol | - | WP_035947671.1 | -
BTS5: Biotin synthase | [2Fe-2S] iron-sulfur cluster + S-Adenosyl-L-methionine + Dethiobiotin -> [2Fe-1S] desulfurated iron-sulfur cluster + Biotin + 5'-Deoxyadenosine + H+ + L-Methionine | cytosol | - | - | -
I2FE2SR: ISC [2Fe-2S] regeneration | [2Fe-1S] desulfurated iron-sulfur cluster + IscS with bound sulfur + IscU scaffold protein -> 4 H+ + IscS sulfur acceptor protein + IscU with bound [2Fe-2S] cluster | cytosol | - | (WP_035947637.1 and WP_035949713.1) or (WP_035949713.1 and WP_035950889.1) | -
ICYSDS: ISC Cysteine desulfuration | L-Cysteine + IscS sulfur acceptor protein -> L-Alanine + IscS with bound sulfur | cytosol | - | WP_035947637.1 or WP_035950889.1 | -
I2FE2SS2: ISC [2Fe-2S] Synthesis II | FADH2 + 2 Fe2+ + 2 IscS with bound sulfur + IscU with bound [2Fe-2S] cluster -> FAD + 6 H+ + 2 IscS sulfur acceptor protein + IscU with two bound [2Fe-2S] clusters | cytosol | - | (WP_035947637.1 and WP_035949713.1) or (WP_035949713.1 and WP_035950889.1) | -
I4FE4SR: ISC [4Fe-4S] Reduction | FADH2 + 2 H+ + IscU with two bound [2Fe-2S] clusters -> FAD + IscU with bound [4Fe-4S] cluster | cytosol | - | WP_035949713.1 or (WP_035947637.1 and WP_035949713.1) or (WP_035949713.1 and WP_035950889.1) | -
I4FE4ST: ISC [4Fe-4S] Transfer | 4 H+ + IscU with bound [4Fe-4S] cluster -> [4Fe-4S] iron-sulfur cluster + IscU scaffold protein | cytosol | - | (WP_035947637.1 and WP_035949713.1) or (WP_035949713.1 and WP_035950889.1) | -
I2FE2ST: ISC [2Fe-2S] Transfer | 4 H+ + IscU with bound [2Fe-2S] cluster -> [2Fe-2S] iron-sulfur cluster + IscU scaffold protein | cytosol | - | (WP_035947637.1 and WP_035949713.1) or (WP_035949713.1 and WP_035950889.1) | -
5DOAN: 5'-deoxyadenosine nuclosidase | 5'-Deoxyadenosine + H2O -> 5'-deoxyribose + Adenine | cytosol | - | - | -
MOHMT: 3-methyl-2-oxobutanoate hydroxymethyltransferase | 3-Methyl-2-oxobutanoate + H2O + 5,10-Methylenetetrahydrofolate -> 2-Dehydropantoate + 5,6,7,8-Tetrahydrofolate | cytosol | 2.1.2.11 | WP_035946050.1 | -
DPR: 2-dehydropantoate 2-reductase | 2-Dehydropantoate + H+ + NADPH -> NADP+ + (R)-Pantoate | cytosol | 1.1.1.169 | WP_035950983.1 | -
NADDP: NAD diphosphatase | H2O + NAD+ -> AMP + 2 H+ + NMN | cytosol | 3.6.1.9 | WP_052117081.1 or WP_084100945.1 | -
NMNDA: Nicotinamide-nucleotide amidase | H2O + NMN -> Ammonium + Nicotinate D-ribonucleotide | cytosol | 3.5.1.42 | - | -
NADK: NAD kinase | ATP + NAD+ -> ADP + H+ + NADP+ | cytosol | 2.7.1.23 | WP_035947771.1 | -
RNMK: Ribosylnicotinamide kinase | ATP + N Ribosylnicotinamide C11H15N2O5 -> ADP + H+ + NMN | cytosol | 2.7.1.22 | WP_035948327.1 | -
TMK: Thiamine kinase | ATP + Thiamin -> ADP + H+ + Thiamin monophosphate | cytosol | 2.7.1.89 | - | -
TMPK: Thiamine-phosphate kinase | ATP + Thiamin monophosphate -> ADP + Thiamine diphosphate | cytosol | 2.7.4.16 | WP_084100953.1 | -

Genes: WP_035947862.1, WP_035947589.1, WP_052117071.1, WP_035946340.1, WP_035946836.1, WP_035946900.1, WP_035948418.1, WP_035948270.1, WP_035949161.1, WP_035950080.1, WP_084100698.1, WP_035948677.1, WP_035950244.1, WP_035949829.1, WP_035950142.1, WP_035950045.1, WP_035949215.1, WP_035949825.1, WP_035946866.1, WP_052117420.1, WP_035947044.1, WP_035949606.1, WP_035946237.1, WP_035946409.1, WP_052117000.1, WP_052117062.1, WP_035947051.1, WP_035947080.1, WP_035947763.1, WP_035950338.1, WP_052117105.1, WP_035949625.1, WP_035950983.1, WP_035946474.1, WP_035946661.1, WP_084100178.1, WP_035946632.1, WP_084100720.1, WP_035946121.1, WP_035948640.1, WP_052116979.1, WP_035949202.1, WP_035948656.1, WP_084100213.1, WP_035949190.1, WP_035951031.1, WP_035947991.1, WP_035948112.1, WP_084100851.1, WP_035946762.1, WP_084100693.1, WP_035947548.1, WP_035949192.1, WP_035948778.1, WP_035947637.1, WP_035949713.1, WP_035950889.1, WP_035948122.1, WP_035948177.1, WP_035947669.1, WP_035947671.1, WP_035946472.1, WP_035945322.1, WP_035945325.1, WP_035946050.1, WP_052117081.1, WP_084100945.1, WP_035947771.1, WP_035949162.1, WP_035948160.1, WP_052117144.1, WP_035949437.1, WP_035948116.1, WP_035947531.1, WP_052117354.1, WP_035947913.1, WP_035946316.1, WP_035948935.1, WP_035947989.1, WP_084100704.1, WP_035947717.1, WP_084100119.1, WP_035946604.1, WP_035947699.1, WP_035948345.1, WP_035949832.1, WP_052117400.1, WP_035948327.1, WP_035947242.1, WP_035949218.1, WP_035949283.1, WP_035948105.1, WP_084100953.1, WP_035949194.1, WP_035946684.1